Valine, leucine, and isoleucine metabolism in Pantoea sp YR343
Subsystem of AGORA2 Pantoea sp YR343, a genome-scale metabolic model of Pantoea sp YR343, version 2.01. It holds 27 reactions and 26 genes.
Reactions are grouped by the subsystem they have in other AGORA2 strains.

1. (R)-2,3-Dihydroxy-3-methylpentanoate:NADP+ oxidoreductase, EC 1.1.1.86
   (R)-2,3-Dihydroxy-3-methylpentanoate + NADP+ <-> (R)-3-Hydroxy-3-methyl-2-oxopentanoate + H+ + NADPH  (cytoplasm)
   Genes: PMI39_RS13320

2. (S)-2-Aceto-2-hydroxybutanoate isomerase, EC 1.1.1.86, 5.4.99.3
   (S)-2-Aceto-2-hydroxybutanoate <-> (R)-3-Hydroxy-3-methyl-2-oxopentanoate  (cytoplasm)
   Genes: PMI39_RS13320

3. acyl-CoA dehydrogenase (Isobutiryl-CoA), EC 1.3.8.1
   2 isobutyryl-CoA(4-) + O2 -> 2 2-Methylprop-2-enoyl-CoA + 2 H2O  (cytoplasm)
   Genes: PMI39_RS19175 or PMI39_RS20760

4. dihydroxy-acid dehydratase (2,3-dihydroxy-3-methylbutanoate), EC 4.2.1.9
   (R)-2,3-Dihydroxy-3-methylbutanoate -> 3-methyl-2-oxobutanoate + H2O  (cytoplasm)
   Genes: PMI39_RS13305

5. 3-methyl-2-oxobutanoate synthase, EC 2.3.3.13, 4.1.3.12
   3-Carboxy-3-hydroxy-4-methylpentanoate + CoA + H+ <-> 3-methyl-2-oxobutanoate + Acetyl-CoA + H2O  (cytoplasm)
   Genes: PMI39_RS22365 or PMI39_RS18250

6. Valine Transaminase, EC 2.6.1.42, 2.6.1.6
   2-Oxoglutarate + L-valine <-> 3-methyl-2-oxobutanoate + L-glutamate  (cytoplasm)
   Genes: PMI39_RS13300

7. Valine-pyruvate aminotransferase, reversible, EC 2.6.1.66
   Pyruvate + L-valine <-> 3-methyl-2-oxobutanoate + L-alanine  (cytoplasm)
   Genes: PMI39_RS10075

8. Isoleucine Transaminase, EC 2.6.1.42
   2-Oxoglutarate + L-isoleucine <-> 3-methyl-2-oxopentanoate + L-glutamate  (cytoplasm)
   Genes: PMI39_RS13300

9. 2-oxoisovalerate dehydrogenase (acylating; 3-methyl-2-oxopentanoate), EC 1.2.1.25
   3-methyl-2-oxopentanoate + CoA + NAD+ -> 2-methylbutanoyl-CoA(4-) + CO2 + NADH  (cytoplasm)

10. (S)-2-methylbutanoyl-CoA:oxygen 2,3-oxidoreductase, EC 1.3.8.1
   2 2-methylbutanoyl-CoA(4-) + O2 -> 2 2-methylcrotonoyl-CoA(4-) + 2 H2O  (cytoplasm)
   Genes: PMI39_RS19175 or PMI39_RS20760

11. Leucine Transaminase, EC 2.6.1.42, 2.6.1.6, 2.6.1.67
   2-Oxoglutarate + L-leucine <-> 4-methyl-2-oxopentanoate + L-glutamate  (cytoplasm)
   Genes: PMI39_RS13300

12. 2-oxoisovalerate dehydrogenase (acylating; 4-methyl-2-oxopentaoate), EC 1.2.1.25
   4-methyl-2-oxopentanoate + CoA + NAD+ <-> CO2 + Isovaleryl-CoA + NADH  (cytoplasm)

13. Dihydroxy-acid dehydratase (2,3-dihydroxy-3-methylpentanoate), EC 4.2.1.9
   (R)-2,3-Dihydroxy-3-methylpentanoate -> 3-methyl-2-oxopentanoate + H2O  (cytoplasm)
   Genes: PMI39_RS13305

14. 3 hydroxyisobutyrate dehydrogenase, EC 1.1.1.31
   3-hydroxy-2-methylpropanoate + NAD+ -> 2-methyl-3-oxopropanoate + H+ + NADH  (cytoplasm)
   Genes: PMI39_RS22375 or PMI39_RS11580 or PMI39_RS00095

15. methylmalonate-semialdehyde dehydrogenase, EC 1.2.1.27
   2-methyl-3-oxopropanoate + CoA + NAD+ -> CO2 + NADH + Propanoyl-CoA  (cytoplasm)
   Genes: PMI39_RS16230

16. 3-isopropylmalate dehydrogenase (EC 1.1.1.85)
   3-Carboxy-2-hydroxy-4-methylpentanoate + NAD+ <-> 3-Carboxy-4-methyl-2-oxopentanoate + H+ + NADH  (cytoplasm)
   Genes: PMI39_RS18255 or PMI39_RS07720

17. 3-isopropylmalate dehydratase, EC 4.2.1.33
   3-Carboxy-2-hydroxy-4-methylpentanoate <-> 2-Isopropylmaleate + H2O  (cytoplasm)
   Genes: PMI39_RS13760 or PMI39_RS18265 or PMI39_RS18260 or PMI39_RS13765 or ((PMI39_RS18265 or PMI39_RS13760) and (PMI39_RS18260 or PMI39_RS13765))

18. 2-isopropylmalate hydratase, EC 4.2.1.33
   2-Isopropylmaleate + H2O <-> 3-Carboxy-3-hydroxy-4-methylpentanoate  (cytoplasm)
   Genes: PMI39_RS18265 or PMI39_RS13760 or PMI39_RS13765 or PMI39_RS18260 or ((PMI39_RS18265 or PMI39_RS13760) and (PMI39_RS18260 or PMI39_RS13765))

19. ketol-acid reductoisomerase (2,3-dihydroxy-3-methylbutanoate), EC 1.1.1.86
   (R)-2,3-Dihydroxy-3-methylbutanoate + NADP+ <-> (S)-2-Acetolactate + H+ + NADPH  (cytoplasm)
   Genes: PMI39_RS13320

20. 2-Acetolactate pyruvate-lyase (carboxylating), EC 2.2.1.6
   (S)-2-Acetolactate + Thiamine diphosphate <-> Hydroxy ethyl Thiamin diphosphate + Pyruvate  (cytoplasm)
   Genes: (PMI39_RS18245 or PMI39_RS13290) and (PMI39_RS13295 or PMI39_RS18240)

21. (S)-2-Aceto-2-hydroxybutanoate pyruvate-lyase (carboxylating), EC 2.2.1.6
   2-Oxobutanoate + Hydroxy ethyl Thiamin diphosphate <-> (S)-2-Aceto-2-hydroxybutanoate + Thiamine diphosphate  (cytoplasm)
   Genes: (PMI39_RS13295 or PMI39_RS18240) and (PMI39_RS13290 or PMI39_RS18245)

22. pyruvatethiamin diphosphate acetaldehydetransferase, EC 2.2.1.6
   H+ + Pyruvate + Thiamine diphosphate -> CO2 + Hydroxy ethyl Thiamin diphosphate  (cytoplasm)
   Genes: PMI39_RS00270 or ((PMI39_RS13295 or PMI39_RS18240) and (PMI39_RS13290 or PMI39_RS18245)) or PMI39_RS18060

23. Lipoamide synthase, EC 1.2.4.1
   S-Acetyldihydrolipoamide + Thiamine diphosphate -> Hydroxy ethyl Thiamin diphosphate + lipoamide  (cytoplasm)
   Genes: PMI39_RS18060

24. (S)-2-Acetolactate isomerase, EC 5.4.99.3, 1.1.1.86
   (S)-2-Acetolactate <-> 2-Oxo-3-hydroxyisovalerate  (cytoplasm)
   Genes: PMI39_RS13320

25. ketol-acid reductoisomerase (2,3-dihydroxy-3-methylbutanoate), EC 1.1.1.86
   (R)-2,3-Dihydroxy-3-methylbutanoate + NADP+ <-> 2-Oxo-3-hydroxyisovalerate + H+ + NADPH  (cytoplasm)
   Genes: PMI39_RS13320

26. 2-Methylacetyl-CoA thiolase, EC 2.3.1.16
   2-methylacetoacetyl-CoA(4-) + CoA -> Acetyl-CoA + Propanoyl-CoA  (cytoplasm)
   Genes: PMI39_RS00100 or PMI39_RS11575

27. methylmalonate-semialdehyde dehydrogenase (malonic semialdehyde), EC 1.2.1.27
   CoA + 3-oxopropanoate + NAD+ -> Acetyl-CoA + CO2 + NADH  (cytoplasm)
   Genes: PMI39_RS16230

Genes: PMI39_RS13320, PMI39_RS22365, PMI39_RS18250, PMI39_RS13295, PMI39_RS18240, PMI39_RS13290, PMI39_RS18245, PMI39_RS00270, PMI39_RS18060, PMI39_RS19175, PMI39_RS20760, PMI39_RS13305, PMI39_RS22375, PMI39_RS11580, PMI39_RS00095, PMI39_RS13300, PMI39_RS18255, PMI39_RS07720, PMI39_RS13760, PMI39_RS18265, PMI39_RS18260, PMI39_RS13765, PMI39_RS00100, PMI39_RS11575, PMI39_RS16230, PMI39_RS10075